Organism: Paenibacillus montanisoli. Proteins placed by automatic annotation (unreviewed entries).

Sub-pathway: (S)-tetrahydrodipicolinate from L-aspartate
Step 1 of 4: aspartate kinase (EC 2.7.2.4). Genes: DL346_12425 (A0A328U062), DL346_14020 (A0A328U100)
  L-aspartate + ATP = 4-phospho-L-aspartate + ADP [RHEA:23776]
Step 2 of 4: aspartate-semialdehyde dehydrogenase (EC 1.2.1.11). Genes: asd (DL346_12430, A0A328U090)
  L-aspartate 4-semialdehyde + phosphate + NADP(+) = 4-phospho-L-aspartate + NADPH + H(+) [RHEA:24284]
Step 3 of 4: 4-hydroxy-tetrahydrodipicolinate synthase (EC 4.3.3.7). Genes: dapA (DL346_12420, A0A328U819)
  L-aspartate 4-semialdehyde + pyruvate = (2S,4S)-4-hydroxy-2,3,4,5-tetrahydrodipicolinate + H2O + H(+) [RHEA:34171]
Step 4 of 4: 4-hydroxy-tetrahydrodipicolinate reductase (EC 1.17.1.8). Genes: dapB (DL346_13275, A0A328U153)
  (S)-2,3,4,5-tetrahydrodipicolinate + NADP(+) + H2O = (2S,4S)-4-hydroxy-2,3,4,5-tetrahydrodipicolinate + NADPH + H(+) [RHEA:35331]
  (S)-2,3,4,5-tetrahydrodipicolinate + NAD(+) + H2O = (2S,4S)-4-hydroxy-2,3,4,5-tetrahydrodipicolinate + NADH + H(+) [RHEA:35323]

Sub-pathway: DL-2,6-diaminopimelate from (S)-tetrahydrodipicolinate
Step 1 of 1: diaminopimelate dehydrogenase (EC 1.4.1.16). Genes: DL346_03530 (A0A328U655)
  meso-2,6-diaminopimelate + NADP(+) + H2O = (S)-2-amino-6-oxoheptanedioate + NH4(+) + NADPH + H(+) [RHEA:13561]

Sub-pathway: LL-2,6-diaminopimelate from (S)-tetrahydrodipicolinate (aminotransferase route)
Step 1 of 1: LL-diaminopimelate aminotransferase (EC 2.6.1.83). Genes: DL346_14830 (A0A328U3J8)
  (2S,6S)-2,6-diaminopimelate + 2-oxoglutarate = (S)-2,3,4,5-tetrahydrodipicolinate + L-glutamate + H2O + H(+) [RHEA:23988]

Sub-pathway: LL-2,6-diaminopimelate from (S)-tetrahydrodipicolinate (succinylase route)
Step 3 of 3: succinyl-diaminopimelate desuccinylase (EC 3.5.1.18). Genes: DL346_04580 (A0A328U8J4)
  N-succinyl-(2S,6S)-2,6-diaminopimelate + H2O = (2S,6S)-2,6-diaminopimelate + succinate [RHEA:22608]

Sub-pathway: DL-2,6-diaminopimelate from LL-2,6-diaminopimelate
Step 1 of 1: diaminopimelate epimerase (EC 5.1.1.7). Genes: dapF (DL346_06665, A0A328UCR9)
  (2S,6S)-2,6-diaminopimelate = meso-2,6-diaminopimelate [RHEA:15393]

Sub-pathway: L-lysine from DL-2,6-diaminopimelate
Step 1 of 1: diaminopimelate decarboxylase (EC 4.1.1.20). Genes: lysA (DL346_13720, A0A328U8K8)
  meso-2,6-diaminopimelate + H(+) = L-lysine + CO2 [RHEA:15101]

Pathway: L-lysine biosynthesis via DAP pathway (amino-acid biosynthesis) in Paenibacillus montanisoli.
